# Enzyme classification > EC_5 isomerases > EC_5.2 cis-trans-isomerase

Organism: Setaria italica
Source: MapMan bin assignment (PLAZA 5.0)

Genes assigned to this bin (4):
- Seita.1G344300
- Seita.5G074700
- Seita.6G108400
- Seita.8G180900

Identifier: 50.5.2
Parent bin: Enzyme classification > EC_5 isomerases
